# Fatty acid biosynthesis - Weissella hellenica
KEGG pathway whe00061
Organism: Weissella hellenica (Prokaryotes > Bacteria > Bacilli > Weissella)
Projected from a reference pathway through KEGG orthologs, so not all of it need apply to this organism.
Class: Metabolism > Lipid metabolism

## Fatty acid biosynthesis, elongation (module M00083, complete in this genome)
(1) Acetyl-[acyl-carrier protein] + Malonyl-[acyl-carrier protein] => Acetoacetyl-[acp]. Acetyl-[acyl-carrier protein] + Malonyl-[acyl-carrier protein] <=> Acetoacetyl-[acp] + CO2 + Acyl-carrier protein (R04355, EC 2.3.1.179). Catalysed by 3-oxoacyl-[acyl-carrier-protein] synthase II: fabF (EFA59_02980).
(2) Acetoacetyl-[acp] <=> (3R)-3-Hydroxybutanoyl-[acyl-carrier protein]. (3R)-3-Hydroxybutanoyl-[acyl-carrier protein] + NADP+ <=> Acetoacetyl-[acp] + NADPH + H+ (R04533, EC 1.1.1.100). Catalysed by 3-oxoacyl-[acyl-carrier protein] reductase: EFA59_02975.
(3) (3R)-3-Hydroxybutanoyl-[acyl-carrier protein] <=> But-2-enoyl-[acyl-carrier protein]. (3R)-3-Hydroxybutanoyl-[acyl-carrier protein] <=> But-2-enoyl-[acyl-carrier protein] + H2O (R04428, EC 4.2.1.59). Catalysed by 3-hydroxyacyl-[acyl-carrier-protein] dehydratase: EFA59_02945, EFA59_02990.
(4) But-2-enoyl-[acyl-carrier protein] <=> Butyryl-[acp]. Butyryl-[acp] + NAD+ <=> But-2-enoyl-[acyl-carrier protein] + NADH + H+ (R04429, EC 1.3.1.9). Catalysed by enoyl-[acyl-carrier protein] reductase II: EFA59_02965.
(5) Butyryl-[acp] + Malonyl-[acyl-carrier protein] => 3-Oxohexanoyl-[acp]. Butyryl-[acp] + Malonyl-[acyl-carrier protein] <=> 3-Oxohexanoyl-[acp] + CO2 + Acyl-carrier protein (R04952, EC 2.3.1.179). Catalysed by 3-oxoacyl-[acyl-carrier-protein] synthase II: fabF.
(6) 3-Oxohexanoyl-[acp] <=> (3R)-3-Hydroxyhexanoyl-[acyl-carrier protein]. (3R)-3-Hydroxyhexanoyl-[acyl-carrier protein] + NADP+ <=> 3-Oxohexanoyl-[acp] + NADPH + H+ (R04953, EC 1.1.1.100). Catalysed by 3-oxoacyl-[acyl-carrier protein] reductase: EFA59_02975.
(7) (3R)-3-Hydroxyhexanoyl-[acyl-carrier protein] <=> trans-Hex-2-enoyl-[acp]. (3R)-3-Hydroxyhexanoyl-[acyl-carrier protein] <=> trans-Hex-2-enoyl-[acp] + H2O (R04954, EC 4.2.1.59). Catalysed by 3-hydroxyacyl-[acyl-carrier-protein] dehydratase: EFA59_02945, EFA59_02990.
(8) trans-Hex-2-enoyl-[acp] <=> Hexanoyl-[acp]. Hexanoyl-[acp] + NAD+ <=> trans-Hex-2-enoyl-[acp] + NADH + H+ (R04955, EC 1.3.1.9). Catalysed by enoyl-[acyl-carrier protein] reductase II: EFA59_02965.
(9) Hexanoyl-[acp] + Malonyl-[acyl-carrier protein] => 3-Oxooctanoyl-[acp]. Hexanoyl-[acp] + Malonyl-[acyl-carrier protein] <=> 3-Oxooctanoyl-[acp] + CO2 + Acyl-carrier protein (R04957, EC 2.3.1.179). Catalysed by 3-oxoacyl-[acyl-carrier-protein] synthase II: fabF.
(10) 3-Oxooctanoyl-[acp] <=> (3R)-3-Hydroxyoctanoyl-[acyl-carrier protein]. (3R)-3-Hydroxyoctanoyl-[acyl-carrier protein] + NADP+ <=> 3-Oxooctanoyl-[acp] + NADPH + H+ (R04536, EC 1.1.1.100). Catalysed by 3-oxoacyl-[acyl-carrier protein] reductase: EFA59_02975.
(11) (3R)-3-Hydroxyoctanoyl-[acyl-carrier protein] <=> trans-Oct-2-enoyl-[acp]. (3R)-3-Hydroxyoctanoyl-[acyl-carrier protein] <=> trans-Oct-2-enoyl-[acp] + H2O (R04537, EC 4.2.1.59). Catalysed by 3-hydroxyacyl-[acyl-carrier-protein] dehydratase: EFA59_02945, EFA59_02990.
(12) trans-Oct-2-enoyl-[acp] <=> Octanoyl-[acp]. Octanoyl-[acp] + NAD+ <=> trans-Oct-2-enoyl-[acp] + NADH + H+ (R04958, EC 1.3.1.9). Catalysed by enoyl-[acyl-carrier protein] reductase II: EFA59_02965.
(13) Octanoyl-[acp] + Malonyl-[acyl-carrier protein] => 3-Oxodecanoyl-[acp]. Octanoyl-[acp] + Malonyl-[acyl-carrier protein] <=> 3-Oxodecanoyl-[acp] + CO2 + Acyl-carrier protein (R04960, EC 2.3.1.179). Catalysed by 3-oxoacyl-[acyl-carrier-protein] synthase II: fabF.
(14) 3-Oxodecanoyl-[acp] <=> (3R)-3-Hydroxydecanoyl-[acyl-carrier protein]. (3R)-3-Hydroxydecanoyl-[acyl-carrier protein] + NADP+ <=> 3-Oxodecanoyl-[acp] + NADPH (R04534, EC 1.1.1.100). Catalysed by 3-oxoacyl-[acyl-carrier protein] reductase: EFA59_02975.
(15) (3R)-3-Hydroxydecanoyl-[acyl-carrier protein] <=> trans-Dec-2-enoyl-[acp]. (3R)-3-Hydroxydecanoyl-[acyl-carrier protein] <=> trans-Dec-2-enoyl-[acp] + H2O (R04535, EC 4.2.1.59). Catalysed by 3-hydroxyacyl-[acyl-carrier-protein] dehydratase: EFA59_02945, EFA59_02990.
(16) trans-Dec-2-enoyl-[acp] <=> Decanoyl-[acp]. Decanoyl-[acp] + NAD+ <=> trans-Dec-2-enoyl-[acp] + NADH + H+ (R04961, EC 1.3.1.9). Catalysed by enoyl-[acyl-carrier protein] reductase II: EFA59_02965.
(17) Decanoyl-[acp] + Malonyl-[acyl-carrier protein] => 3-Oxododecanoyl-[acp]. Decanoyl-[acp] + Malonyl-[acyl-carrier protein] <=> 3-Oxododecanoyl-[acp] + CO2 + Acyl-carrier protein (R04963, EC 2.3.1.179). Catalysed by 3-oxoacyl-[acyl-carrier-protein] synthase II: fabF.
(18) 3-Oxododecanoyl-[acp] <=> (3R)-3-Hydroxydodecanoyl-[acyl-carrier protein]. (3R)-3-Hydroxydodecanoyl-[acyl-carrier protein] + NADP+ <=> 3-Oxododecanoyl-[acp] + NADPH + H+ (R04964, EC 1.1.1.100). Catalysed by 3-oxoacyl-[acyl-carrier protein] reductase: EFA59_02975.
(19) (3R)-3-Hydroxydodecanoyl-[acyl-carrier protein] <=> trans-Dodec-2-enoyl-[acp]. (3R)-3-Hydroxydodecanoyl-[acyl-carrier protein] <=> trans-Dodec-2-enoyl-[acp] + H2O (R04965, EC 4.2.1.59). Catalysed by 3-hydroxyacyl-[acyl-carrier-protein] dehydratase: EFA59_02945, EFA59_02990.
(20) trans-Dodec-2-enoyl-[acp] <=> Dodecanoyl-[acyl-carrier protein]. Dodecanoyl-[acyl-carrier protein] + NAD+ <=> trans-Dodec-2-enoyl-[acp] + NADH + H+ (R04724, EC 1.3.1.9). Catalysed by enoyl-[acyl-carrier protein] reductase II: EFA59_02965.
(21) Dodecanoyl-[acyl-carrier protein] + Malonyl-[acyl-carrier protein] => 3-Oxotetradecanoyl-[acp]. Dodecanoyl-[acyl-carrier protein] + Malonyl-[acyl-carrier protein] <=> 3-Oxotetradecanoyl-[acp] + CO2 + Acyl-carrier protein (R04726, EC 2.3.1.179). Catalysed by 3-oxoacyl-[acyl-carrier-protein] synthase II: fabF.
(22) 3-Oxotetradecanoyl-[acp] <=> (3R)-3-Hydroxytetradecanoyl-[acyl-carrier protein]. (3R)-3-Hydroxytetradecanoyl-[acyl-carrier protein] + NADP+ <=> 3-Oxotetradecanoyl-[acp] + NADPH + H+ (R04566, EC 1.1.1.100). Catalysed by 3-oxoacyl-[acyl-carrier protein] reductase: EFA59_02975.
(23) (3R)-3-Hydroxytetradecanoyl-[acyl-carrier protein] <=> trans-Tetradec-2-enoyl-[acp]. (3R)-3-Hydroxytetradecanoyl-[acyl-carrier protein] <=> trans-Tetradec-2-enoyl-[acp] + H2O (R04568, EC 4.2.1.59). Catalysed by 3-hydroxyacyl-[acyl-carrier-protein] dehydratase: EFA59_02945, EFA59_02990.
(24) trans-Tetradec-2-enoyl-[acp] <=> Tetradecanoyl-[acp]. Tetradecanoyl-[acp] + NAD+ <=> trans-Tetradec-2-enoyl-[acp] + NADH + H+ (R04966, EC 1.3.1.9). Catalysed by enoyl-[acyl-carrier protein] reductase II: EFA59_02965.
(25) Tetradecanoyl-[acp] + Malonyl-[acyl-carrier protein] => 3-Oxohexadecanoyl-[acp]. Tetradecanoyl-[acp] + Malonyl-[acyl-carrier protein] <=> 3-Oxohexadecanoyl-[acp] + CO2 + Acyl-carrier protein (R04968, EC 2.3.1.179). Catalysed by 3-oxoacyl-[acyl-carrier-protein] synthase II: fabF.
(26) 3-Oxohexadecanoyl-[acp] <=> (3R)-3-Hydroxypalmitoyl-[acyl-carrier protein]. (3R)-3-Hydroxypalmitoyl-[acyl-carrier protein] + NADP+ <=> 3-Oxohexadecanoyl-[acp] + NADPH + H+ (R04543, EC 1.1.1.100). Catalysed by 3-oxoacyl-[acyl-carrier protein] reductase: EFA59_02975.
(27) (3R)-3-Hydroxypalmitoyl-[acyl-carrier protein] <=> trans-Hexadec-2-enoyl-[acp]. (3R)-3-Hydroxypalmitoyl-[acyl-carrier protein] <=> trans-Hexadec-2-enoyl-[acp] + H2O (R04544, EC 4.2.1.59). Catalysed by 3-hydroxyacyl-[acyl-carrier-protein] dehydratase: EFA59_02945, EFA59_02990.
(28) trans-Hexadec-2-enoyl-[acp] <=> Hexadecanoyl-[acp]. Hexadecanoyl-[acp] + NAD+ <=> trans-Hexadec-2-enoyl-[acp] + NADH + H+ (R04969, EC 1.3.1.9). Catalysed by enoyl-[acyl-carrier protein] reductase II: EFA59_02965.

## Fatty acid biosynthesis, initiation (module M00082, complete in this genome)
(1) Acetyl-CoA <=> Malonyl-CoA. ATP + Acetyl-CoA + HCO3- <=> ADP + Orthophosphate + Malonyl-CoA (R00742, EC 6.4.1.2). Catalysed by acetyl-CoA carboxylase, biotin carboxylase subunit: accC (EFA59_02995); acetyl-CoA carboxylase carboxyl transferase subunit alpha: EFA59_03005; acetyl-CoA carboxylase carboxyl transferase subunit beta: accD (EFA59_03000); acetyl-CoA carboxylase biotin carboxyl carrier protein: EFA59_02985.
(2) Malonyl-CoA => Malonyl-[acyl-carrier protein]. Malonyl-CoA + Acyl-carrier protein <=> CoA + Malonyl-[acyl-carrier protein] (R01626, EC 2.3.1.39). Catalysed by [acyl-carrier-protein] S-malonyltransferase: EFA59_02970.
(3) From the substrate of step 1: Acetyl-CoA => Acetyl-[acyl-carrier protein]. Reaction R01624. No gene is listed for this step.
(4) Acetyl-[acyl-carrier protein] + Malonyl-[acyl-carrier protein] => Acetoacetyl-[acp]. Reaction R04355 (fabF), as in step 1 of module M00083.
- Alternative to steps 3-4: Acetyl-CoA + Malonyl-[acyl-carrier protein] => Acetoacetyl-[acp]. Acetyl-CoA + Malonyl-[acyl-carrier protein] <=> Acetoacetyl-[acp] + CoA + CO2 (R10707, EC 2.3.1.180). Catalysed by 3-oxoacyl-[acyl-carrier-protein] synthase III: EFA59_02215, EFA59_02955.

## Further reactions
- Acyl-[acyl-carrier protein] + Malonyl-[acyl-carrier protein] => 3-Oxoacyl-[acyl-carrier protein]. Acyl-[acyl-carrier protein] + Malonyl-[acyl-carrier protein] <=> 3-Oxoacyl-[acyl-carrier protein] + CO2 + Acyl-carrier protein (R02768, EC 2.3.1.179). Catalysed by 3-oxoacyl-[acyl-carrier-protein] synthase II: fabF.
- 3-Oxoacyl-[acyl-carrier protein] <=> (3R)-3-Hydroxyacyl-[acyl-carrier protein]. (3R)-3-Hydroxyacyl-[acyl-carrier protein] + NADP+ <=> 3-Oxoacyl-[acyl-carrier protein] + NADPH + H+ (R02767, EC 1.1.1.100). Catalysed by 3-oxoacyl-[acyl-carrier protein] reductase: EFA59_02975.
- (3R)-3-Hydroxyacyl-[acyl-carrier protein] <=> trans-2,3-Dehydroacyl-[acyl-carrier protein]. (3R)-3-Hydroxyacyl-[acyl-carrier protein] <=> trans-2,3-Dehydroacyl-[acyl-carrier protein] + H2O (R10208, EC 4.2.1.59). Catalysed by 3-hydroxyacyl-[acyl-carrier-protein] dehydratase: EFA59_02945, EFA59_02990.
- trans-2,3-Dehydroacyl-[acyl-carrier protein] <=> Acyl-[acyl-carrier protein]. Acyl-[acyl-carrier protein] + NAD+ <=> trans-2,3-Dehydroacyl-[acyl-carrier protein] + NADH + H+ (R01403, EC 1.3.1.9). Catalysed by enoyl-[acyl-carrier protein] reductase II: EFA59_02965.
- Hexadecanoyl-[acp] + Malonyl-[acyl-carrier protein] => 3-Oxostearoyl-[acp]. Hexadecanoyl-[acp] + Malonyl-[acyl-carrier protein] <=> 3-Oxostearoyl-[acp] + Acyl-carrier protein + CO2 (R07762, EC 2.3.1.179). Catalysed by 3-oxoacyl-[acyl-carrier-protein] synthase II: fabF.
- 3-Oxostearoyl-[acp] <=> (3R)-3-Hydroxyoctadecanoyl-[acyl-carrier protein]. 3-Oxostearoyl-[acp] + NADPH + H+ <=> (3R)-3-Hydroxyoctadecanoyl-[acyl-carrier protein] + NADP+ (R07763, EC 1.1.1.100). Catalysed by 3-oxoacyl-[acyl-carrier protein] reductase: EFA59_02975.
- (3R)-3-Hydroxyoctadecanoyl-[acyl-carrier protein] <=> (2E)-Octadecenoyl-[acp]. (3R)-3-Hydroxyoctadecanoyl-[acyl-carrier protein] <=> (2E)-Octadecenoyl-[acp] + H2O (R07764, EC 2.3.1.-, 4.2.1.-). Catalysed by 3-hydroxyacyl-[acyl-carrier-protein] dehydratase: EFA59_02945, EFA59_02990.
- (2E)-Octadecenoyl-[acp] <=> Octadecanoyl-[acyl-carrier protein]. (2E)-Octadecenoyl-[acp] + NADH + H+ <=> Octadecanoyl-[acyl-carrier protein] + NAD+ (R07765, EC 1.3.1.9). Catalysed by enoyl-[acyl-carrier protein] reductase II: EFA59_02965.

## Other genes on the map
- EFA59_02960: acyl carrier protein [K02078]
- acpP (EFA59_06210): acyl carrier protein [K02078]

## Modules complete in this genome
- Fatty acid biosynthesis, initiation (M00082)
- Fatty acid biosynthesis, elongation (M00083)
